Pathway: Integrated stress response (ISR) signaling pathway - Bufo gargarizans (Asiatic toad)
KEGG pathway bgar04156
Organism: Bufo gargarizans (Asiatic toad) (Eukaryotes > Animals > Amphibians > Anura)
Genes are placed on KEGG's reference pathway by orthology. The organism may not use every step.
Class: Cellular Processes > Cell growth and death

Genes:
  EIF2S2 (122940662): translation initiation factor 2 subunit 2 [K03238]
  EIF2B1 (122924513): translation initiation factor eIF-2B subunit alpha [K03239]
  EIF2B5 (122934315): translation initiation factor eIF-2B subunit epsilon [K03240]
  EIF2B3 (122943500): translation initiation factor eIF-2B subunit gamma [K03241]
  EIF2S3 (122930499): translation initiation factor 2 subunit 3 [K03242]
  EIF2B2 (122942085): translation initiation factor eIF-2B subunit beta [K03754]
  HSPA9 (122928270): stress-70 protein, mitochondrial [K04043]
  HSPD1 (122945778): 60 kDa heat shock protein, mitochondrial isoform X1 [K04077; EC 5.6.1.7]
  122921603: heat shock protein HSP 90-alpha [K04079]
  122921681: heat shock protein HSP 90-alpha-like [K04079]
  HSP90AB1 (122923947): heat shock protein HSP 90-beta [K04079]
  ATF4 (122943840): cyclic AMP-dependent transcription factor ATF-4 [K04374]
  DDIT3 (122932175): DNA damage-inducible transcript 3 protein [K04452]
  122920244: tumor necrosis factor receptor superfamily member 10A/B [K04722]
  PPP1CC (122924555): serine/threonine-protein phosphatase PP1-gamma catalytic subunit [K06269; EC 3.1.3.16]
  PPP1CB (122933978): serine/threonine-protein phosphatase PP1-beta catalytic subunit [K06269; EC 3.1.3.16]
  122944949: serine/threonine-protein phosphatase PP1-gamma catalytic subunit A-like [K06269; EC 3.1.3.16]
  122923533: serine/threonine-protein kinase mTOR-like [K07203; EC 2.7.11.1]
  MTOR (122928831): LOW QUALITY PROTEIN: serine/threonine-protein kinase mTOR [K07203; EC 2.7.11.1]
  RPTOR (122940709): regulatory associated protein of mTOR [K07204]
  CHAC2 (122935622): glutathione-specific gamma-glutamylcyclotransferase 2 [K07232; EC 4.3.2.7]
  MLST8 (122944921): target of rapamycin complex subunit LST8 [K08266]
  DDIT4 (122940961): DNA-damage-inducible transcript 4 [K08270]
  GABARAPL2 (122920467): GABA(A) receptor-associated protein [K08341]
  122922613: GABA(A) receptor-associated protein [K08341]
  GABARAPL1 (122940272): GABA(A) receptor-associated protein [K08341]
  LONP1 (122946317): lon protease homolog, mitochondrial isoform X1 [K08675; EC 3.4.21.53]
  EIF2AK3 (122938666): eukaryotic translation initiation factor 2-alpha kinase 3 isoform X1 [K08860; EC 2.7.11.1]
  ATF3 (122934437): cyclic AMP-dependent transcription factor ATF-3 [K09032]
  HSPA5 (122946228): endoplasmic reticulum chaperone BiP [K09490; EC 5.6.1.10]
  PMAIP1 (122937312): phorbol-12-myristate-13-acetate-induced protein 1 [K10131]
  TELO2 (122944964): telomere length regulation protein TEL2 homolog isoform X1 [K11137]
  AKT1S1 (122926678): proline-rich AKT1 substrate 1 [K16184]
  122944565: eukaryotic translation initiation factor 2-alpha kinase 1-like isoform X1 [K16194; EC 2.7.11.1]
  122945680: eukaryotic translation initiation factor 2-alpha kinase 1-like [K16194; EC 2.7.11.1]
  122934381: interferon-induced, double-stranded RNA-activated protein kinase-like [K16195; EC 2.7.11.1]
  122934511: interferon-induced, double-stranded RNA-activated protein kinase-like isoform X1 [K16195; EC 2.7.11.1]
  EIF2AK4 (122921577): LOW QUALITY PROTEIN: eIF-2-alpha kinase GCN2 [K16196; EC 2.7.11.1]
  122928640: protein phosphatase 1 regulatory subunit 15B [K17558]
  PPP1R15B (122933425): protein phosphatase 1 regulatory subunit 15B [K17558]
  122937794: growth factor receptor-bound protein 10 [K20064]
  TTI1 (122941799): LOW QUALITY PROTEIN: TELO2-interacting protein 1 homolog [K20403]
  FGF21 (122926619): fibroblast growth factor 21 [K22429]
  CHCHD2 (122931091): coiled-coil-helix-coiled-coil-helix domain-containing protein 2 [K22758]
  122934370: coiled-coil-helix-coiled-coil-helix domain-containing protein 10 [K22759]
  OMA1 (122943373): metalloendopeptidase OMA1, mitochondrial [K23010; EC 3.4.24.-]
